Glycosphingolipid biosynthesis - ganglio series - Haliotis rubra (blacklip abalone)
KEGG pathway hrj00604
Organism: Haliotis rubra (blacklip abalone) (Eukaryotes > Animals > other Protostomes > Mollusks)
Genes are placed on KEGG's reference pathway by orthology. The organism may not use every step.
Class: Metabolism > Glycan biosynthesis and metabolism

Reactions:
* GM1 => GM2. GM1 + H2O <=> GM2 + D-Galactose (R06010, EC 3.2.1.23). Catalysed by beta-galactosidase: 124278146, 124273131, 124273148.
* GM2 => GM3. GM2 + H2O <=> GM3 + N-Acetyl-D-galactosamine (R06004, EC 3.2.1.52). Catalysed by hexosaminidase: 124252701, 124253196, 124255404, 124267395, 124267697, 124268054, 124280272, 124259963.

Other genes on the map:
* 124280668: acetyl-coenzyme A transporter 1-like [K03372; EC 2.3.1.-]
